Organism: Cupriavidus plantarum. Proteins placed by automatic annotation (unreviewed entries).

Member: cytochrome-c oxidase (EC 7.1.1.9). Genes: C7419_10686 (A0A316EM15), C7419_101868 (A0A316EY93), C7419_1012542 (A0A316F4S8)
  4 Fe(II)-[cytochrome c] + O2 + 8 H(+)(in) = 4 Fe(III)-[cytochrome c] + 2 H2O + 4 H(+)(out) [RHEA:11436]
Other members. Genes: C7419_1011153 (A0A316EY29), C7419_101871 (A0A316EYQ3)

Pathway: oxidative phosphorylation (energy metabolism) in Cupriavidus plantarum.
